L-kynurenine degradation in Flavobacterium defluvii

Class: Amino-acid degradation. Proteins placed by automatic annotation (unreviewed entries).

Sub-pathway: L-alanine and anthranilate from L-kynurenine
Step 1 of 1: kynureninase (EC 3.7.1.3). Genes: kynU (SAMN05443663_103539, A0A1M5M408)
  L-kynurenine + H2O = anthranilate + L-alanine + H(+) [RHEA:16813]
  3-hydroxy-L-kynurenine + H2O = 3-hydroxyanthranilate + L-alanine + H(+) [RHEA:25143]
